5-phospho-alpha-D-ribose 1-diphosphate biosynthesis in Acinetobacter parvus DSM 16617 = CIP 108168

Class: Metabolic intermediate biosynthesis. Proteins placed by automatic annotation (unreviewed entries).

Sub-pathway: 5-phospho-alpha-D-ribose 1-diphosphate from D-ribose 5-phosphate (route I)
Step 1 of 1: ribose-phosphate diphosphokinase (EC 2.7.6.1). Genes: prs (F988_02098, N8RNI7)
  D-ribose 5-phosphate + ATP = 5-phospho-alpha-D-ribose 1-diphosphate + AMP + H(+) [RHEA:15609]
